L-Alanine Metabolism (SMP0646109)

Organism: Helicobacter cinaedi CCUG 18818 = ATCC BAA-847
Category: Metabolite Pathway / Metabolic
Propagated by homology from SMP0000810

Summary
L-alanine is an essential component of proteins and peptidoglycan. The latter also contains about three molecules of D-alanine for every L-alanine. Only about 10 percent of the total alanine synthesized flows into peptidoglycan.There are at least 3 ways to begin the biosynthesis of alanine. The first method for alanine biosynthesis begins with L-cysteine produced from L-cysteine biosynthesis pathway. L-cysteine reacts with an [L-cysteine desulfurase] L-cysteine persulfide through a cysteine desulfurase resulting in a release of [L-cysteine desulfurase] l-cysteine persulfide and L-alanine. The second method starts with pyruvic acid reacting with L-glutamic acid through a glutamate-pyruvate aminotransferase resulting in a oxoglutaric acid and L-alanine. The third method starts with L-glutamic acid interacting with Alpha-ketoisovaleric acid through a valine transaminase resulting in an oxoglutaric acid and L-valine. L-valine reacts with pyruvic acid through a valine-pyruvate aminotransferase resulting Alpha-ketoisovaleric acid and L-alanine. This first step of the pathway, which can be catalyzed by either of two racemases (biosynthetic or catabolic), also serves an essential role in biosynthesis because its product, D-alanine, is an essential component of cell wall peptidoglycan (murein). D-alanine is metabolized by an ATP driven D-alanine ligase A and B resulting in D-alanyl-D-alanine. This product is incorporated into the peptidoglycan biosynthesis. L-alanine is metabolized with alanine racemase, either catabolic or metabolic resulting in a D-alanine. This compound reacts with water and a quinone through a D-amino acid dehydrogenase resulting in Pyruvic acid, hydroquinone and ammonium, thus entering the central metabolism and thereby can serve as a total source of carbon and energy. The role of the dadX racemase is degradative and dadX racemase can be induced by alanine and is subject to catabolite repression.

Proteins
Aspartate aminotransferase; Aminotransferase; Branched-chain-amino-acid aminotransferase; UDP-glucose 6-dehydrogenase; Cysteine desulfurase; Pyruvate dehydrogenase

Genes in the diagram
HCBAA847_0967, HCBAA847_1115, ilvE, HCBAA847_1968, HCBAA847_0475, alr

Compounds and other labels in the diagram
Adenosine diphosphate; Adenosine triphosphate; Ammonium; an [L-cysteine desulfurase] L-cysteine persulfide; D-Alanine; D-Alanyl-D-alanine; Hydroquinone; L-Alanine; L-Cysteine;  L-Glutamate; L-Glutamic acid; L-Valine; Oxoglutaric acid; Phosphate; Pyruvic acid; quinol; Quinone; Water; α-Ketoisovaleric acid

Reactions among these elements
1. L-Cysteine + an [L-cysteine desulfurase] L-cysteine persulfide => an [L-cysteine desulfurase] L-cysteine persulfide + L-Alanine; catalyst: cysteine desulfurase